Organism: Dyella telluris. Proteins placed by automatic annotation (unreviewed entries).

Sub-pathway: glycine from L-threonine
Step 1 of 2: L-threonine 3-dehydrogenase (EC 1.1.1.103). Genes: tdh (H8F01_02140, A0A7G8Q5D3)
  L-threonine + NAD(+) = (2S)-2-amino-3-oxobutanoate + NADH + H(+) [RHEA:13161]
Step 2 of 2: glycine C-acetyltransferase (EC 2.3.1.29). Genes: kbl (H8F01_02150, A0A7G8Q5D5)
  glycine + acetyl-CoA = (2S)-2-amino-3-oxobutanoate + CoA [RHEA:20736]

Pathway: L-threonine degradation via oxydo-reductase pathway (amino-acid degradation) in Dyella telluris.
